Tyrosine metabolism - Pantoea dispersa
KEGG pathway pdip00350
Organism: Pantoea dispersa (Prokaryotes > Bacteria > Enterobacteria > Pantoea)
Genes are placed on KEGG's reference pathway by orthology. The organism may not use every step.
Only part of this genome's gene assignments is listed here.
Class: Metabolism > Amino acid metabolism

Reactions
* L-Tyrosine <=> 3-(4-Hydroxyphenyl)pyruvate. L-Tyrosine + 2-Oxoglutarate <=> 3-(4-Hydroxyphenyl)pyruvate + L-Glutamate (R00734, EC 2.6.1.1, 2.6.1.57, 2.6.1.9). Catalysed by aspartate aminotransferase: KFZ74_13090; histidinol-phosphate aminotransferase: hisC (KFZ74_07605); aromatic-amino-acid transaminase: KFZ74_18025.
* (R)-3-(4-Hydroxyphenyl)lactate <=> 3-(4-Hydroxyphenyl)pyruvate. (R)-3-(4-Hydroxyphenyl)lactate + NAD+ <=> 3-(4-Hydroxyphenyl)pyruvate + NADH + H+ (R03337, EC 1.1.1.237). Catalysed by hydroxycarboxylate dehydrogenase B: KFZ74_14540.
* (R)-3-(4-Hydroxyphenyl)lactate <=> 3-(4-Hydroxyphenyl)pyruvate. (R)-3-(4-Hydroxyphenyl)lactate + NADP+ <=> 3-(4-Hydroxyphenyl)pyruvate + NADPH + H+ (R03339, EC 1.1.1.237). Catalysed by hydroxycarboxylate dehydrogenase B: KFZ74_14540.
* 3,4-Dihydroxyphenylethyleneglycol <=> 3,4-Dihydroxymandelaldehyde. 3,4-Dihydroxyphenylethyleneglycol + NAD+ <=> 3,4-Dihydroxymandelaldehyde + NADH + H+ (R04880, EC 1.1.1.1). Catalysed by acetaldehyde dehydrogenase / alcohol dehydrogenase: adhE (KFZ74_09845); alcohol dehydrogenase, propanol-preferring: adhP (KFZ74_15260).
